MapMan bin: Protein translocation > peroxisome > importomer translocation system > cargo-receptor docking complex > component Pex13
Species: Calamus simplicifolius
Database: MapMan bin assignment (PLAZA 5.0)
Identifier: 23.4.1.2.1
Parent bin: Protein translocation > peroxisome > importomer translocation system > cargo-receptor docking complex

Genes assigned to this bin (4):
CALSI_Maker00038902, CALSI_Maker00045158, CALSI_Maker00040641, CALSI_Maker00039124
